Carbapenem biosynthesis - Shewanella livingstonensis
KEGG pathway slj00332
Organism: Shewanella livingstonensis (Prokaryotes > Bacteria > other Gammaproteobacteria > Shewanella)
Derived from the reference map by orthology, which does not show that the pathway is active here.
Class: Metabolism > Biosynthesis of other secondary metabolites

Reactions:
- L-Glutamate => L-Glutamyl 5-phosphate. ATP + L-Glutamate <=> ADP + L-Glutamyl 5-phosphate (R00239, EC 2.7.2.11). Catalysed by glutamate 5-kinase: proB (EGC82_05465), EGC82_06515.
- L-Glutamyl 5-phosphate => L-Glutamate 5-semialdehyde. L-Glutamate 5-semialdehyde + Orthophosphate + NADP+ <=> L-Glutamyl 5-phosphate + NADPH + H+ (R03313, EC 1.2.1.41). Catalysed by glutamate-5-semialdehyde dehydrogenase: EGC82_05460, EGC82_06520.
